Xylene degradation - Streptomyces yangpuensis
KEGG pathway syan00622
Organism: Streptomyces yangpuensis (Prokaryotes > Bacteria > Actinomycetota > Streptomyces)
Derived from the reference map by orthology, which does not show that the pathway is active here.
Class: Metabolism > Xenobiotics biodegradation and metabolism

Reactions:
- p-Tolualdehyde => Toluate. p-Tolualdehyde + NADP+ + H2O <=> Toluate + NADPH + H+ (R05289, EC 1.2.1.28). Catalysed by benzaldehyde dehydrogenase (NAD): NRK68_30095.
- 2-Methylbenzaldehyde => o-Toluate. 2-Methylbenzaldehyde + NADP+ + H2O <=> o-Toluate + NADPH + H+ (R05663, EC 1.2.1.28). Catalysed by benzaldehyde dehydrogenase (NAD): NRK68_30095.
- 3-Methylbenzaldehyde => m-Methylbenzoate. 3-Methylbenzaldehyde + NADP+ + H2O <=> m-Methylbenzoate + NADPH + H+ (R05664, EC 1.2.1.28). Catalysed by benzaldehyde dehydrogenase (NAD): NRK68_30095.
